# Selenocompound metabolism - Montipora foliosa
KEGG pathway mfoo00450
Organism: Montipora foliosa (Eukaryotes > Animals > other Eumetazoa > Cnidarians)
The steps and any description are KEGG's general ones. This genome's genes are matched to them by orthology.
Only part of this genome's gene assignments is listed here.
Class: Metabolism > Metabolism of other amino acids

[Reactions]
L-Selenocysteine => L-Alanine + Hydrogen selenide. L-Selenocysteine + Reduced acceptor <=> Hydrogen selenide + L-Alanine + Acceptor (R03599, EC 4.4.1.16). Catalysed by selenocysteine lyase: 137996260.
Hydrogen selenide => Selenophosphoric acid. ATP + Hydrogen selenide + H2O <=> AMP + Selenophosphoric acid + Orthophosphate (R03595, EC 2.7.9.3). Catalysed by selenide, water dikinase: 138009509.
O-Phosphoseryl-tRNA(Sec) + Selenophosphoric acid => L-Selenocysteinyl-tRNA(Sec). O-Phosphoseryl-tRNA(Sec) + Selenophosphoric acid + H2O <=> L-Selenocysteinyl-tRNA(Sec) + 2 Orthophosphate (R08224, EC 2.9.1.2). Catalysed by O-phospho-L-seryl-tRNASec:L-selenocysteinyl-tRNA synthase: 138006724.
Selenate => Adenylyl selenate. ATP + Selenate <=> Diphosphate + Adenylyl selenate (R04929, EC 2.7.7.4). Catalysed by 3'-phosphoadenosine 5'-phosphosulfate synthase: 138007330.
Se-Methyl-L-selenocysteine => Methaneselenol. Se-Methyl-L-selenocysteine + H2O <=> Pyruvate + Ammonia + Methaneselenol (R09366, EC 4.4.1.1, 4.4.1.13). Catalysed by kynurenine---oxoglutarate transaminase / cysteine-S-conjugate beta-lyase / glutamine---phenylpyruvate transaminase: 137993626, 137993629; cystathionine gamma-lyase: 137973039.
Se-Methyl-L-selenocysteine => Methylselenopyruvate. Se-Methyl-L-selenocysteine + 4-Methylthio-2-oxobutanoic acid <=> Methylselenopyruvate + L-Methionine (R09373, EC 2.6.1.-). Catalysed by kynurenine---oxoglutarate transaminase / cysteine-S-conjugate beta-lyase / glutamine---phenylpyruvate transaminase: 137993626, 137993629.
L-Selenocystathionine => Selenohomocysteine. L-Selenocystathionine + H2O <=> Selenohomocysteine + Ammonia + Pyruvate (R04941, EC 4.4.1.13). Catalysed by kynurenine---oxoglutarate transaminase / cysteine-S-conjugate beta-lyase / glutamine---phenylpyruvate transaminase: 137993626, 137993629.
Selenohomocysteine => L-Selenomethionine. Selenohomocysteine + 5-Methyltetrahydropteroyltri-L-glutamate <=> L-Selenomethionine + Tetrahydropteroyltri-L-glutamate (R09365, EC 2.1.1.13). Catalysed by 5-methyltetrahydrofolate--homocysteine methyltransferase: 137978531.
L-Selenomethionine => Methaneselenol. L-Selenomethionine + H2O <=> Methaneselenol + Ammonia + 2-Oxobutanoate (R04770, EC 4.4.1.1). Catalysed by cystathionine gamma-lyase: 137973039.
L-Selenomethionine => Selenomethionyl-tRNA(Met). ATP + L-Selenomethionine + tRNA(Met) <=> AMP + Diphosphate + Selenomethionyl-tRNA(Met) (R04773, EC 6.1.1.10). Catalysed by methionyl-tRNA synthetase: 137968947.
L-Seryl-tRNA(Sec) => O-Phosphoseryl-tRNA(Sec). L-Seryl-tRNA(Sec) + ATP <=> O-Phosphoseryl-tRNA(Sec) + ADP (R08223, EC 2.7.1.164). Catalysed by O-phosphoseryl-tRNA(Sec) kinase: 138008727.
